A KEGG organism pathway
Organism: Bradyrhizobium arachidis (Prokaryotes > Bacteria > Alphaproteobacteria > Bradyrhizobium)
Genes are placed on KEGG's reference pathway by orthology. The organism may not use every step.

[Reaction sequence 1]
1) D-Fructose 6-phosphate => D-Glucosamine 6-phosphate. L-Glutamine + D-Fructose 6-phosphate <=> L-Glutamate + D-Glucosamine 6-phosphate (R00768, EC 2.6.1.16). Catalysed by glutamine---fructose-6-phosphate transaminase (isomerizing): glmS (WN72_08390), glmS (WN72_19075), WN72_19095, glmS (WN72_26200), WN72_40705.
2) D-Glucosamine 6-phosphate <=> alpha-D-Glucosamine 1-phosphate. alpha-D-Glucosamine 1-phosphate <=> D-Glucosamine 6-phosphate (R02060, EC 5.4.2.10). Catalysed by phosphoglucosamine mutase: WN72_42120.
3) alpha-D-Glucosamine 1-phosphate => N-Acetyl-alpha-D-glucosamine 1-phosphate. Acetyl-CoA + alpha-D-Glucosamine 1-phosphate <=> CoA + N-Acetyl-alpha-D-glucosamine 1-phosphate (R05332, EC 2.3.1.157). Catalysed by bifunctional UDP-N-acetylglucosamine pyrophosphorylase / glucosamine-1-phosphate N-acetyltransferase: glmU (WN72_26215).
4) N-Acetyl-alpha-D-glucosamine 1-phosphate => UDP-N-acetyl-alpha-D-glucosamine. UTP + N-Acetyl-alpha-D-glucosamine 1-phosphate <=> Diphosphate + UDP-N-acetyl-alpha-D-glucosamine (R00416, EC 2.7.7.23). Catalysed by bifunctional UDP-N-acetylglucosamine pyrophosphorylase / glucosamine-1-phosphate N-acetyltransferase: glmU.
5) UDP-N-acetyl-alpha-D-glucosamine => UDP-N-acetyl-3-(1-carboxyvinyl)-D-glucosamine. Phosphoenolpyruvate + UDP-N-acetyl-alpha-D-glucosamine <=> UDP-N-acetyl-3-(1-carboxyvinyl)-D-glucosamine + Orthophosphate (R00660, EC 2.5.1.7). Catalysed by UDP-N-acetylglucosamine 1-carboxyvinyltransferase: murA (WN72_00035).
6) UDP-N-acetyl-3-(1-carboxyvinyl)-D-glucosamine => UDP-N-acetylmuramate. UDP-N-acetylmuramate + NAD+ <=> UDP-N-acetyl-3-(1-carboxyvinyl)-D-glucosamine + NADH + H+ (R03191, EC 1.3.1.98). Catalysed by UDP-N-acetylmuramate dehydrogenase: WN72_37775. Alternatively: UDP-N-acetylmuramate + NADP+ <=> UDP-N-acetyl-3-(1-carboxyvinyl)-D-glucosamine + NADPH + H+ (R03192, EC 1.3.1.98). Catalysed by UDP-N-acetylmuramate dehydrogenase: WN72_37775.

[Reaction sequence 2]
1) alpha-D-Glucose => alpha-D-Glucose 6-phosphate. ATP + alpha-D-Glucose <=> ADP + alpha-D-Glucose 6-phosphate (R01786, EC 2.7.1.2). Catalysed by glucokinase: glk (WN72_25925). Alternatively: Polyphosphate + alpha-D-Glucose <=> Polyphosphate + alpha-D-Glucose 6-phosphate (R02189, EC 2.7.1.63). Catalysed by polyphosphate glucokinase: WN72_35605.
2) alpha-D-Glucose 6-phosphate <=> D-Glucose 1-phosphate. D-Glucose 1-phosphate <=> alpha-D-Glucose 6-phosphate (R00959, EC 5.4.2.2). Catalysed by phosphoglucomutase: WN72_12035; phosphomannomutase / phosphoglucomutase: WN72_03720.
3) D-Glucose 1-phosphate <=> UDP-glucose. UTP + D-Glucose 1-phosphate <=> Diphosphate + UDP-glucose (R00289, EC 2.7.7.9). Catalysed by UTP--glucose-1-phosphate uridylyltransferase: galU (WN72_06595).

[Reaction sequence 3]
1) D-Fructose 6-phosphate <=> D-Mannose 6-phosphate. D-Mannose 6-phosphate <=> D-Fructose 6-phosphate (R00772, EC 5.3.1.8). Catalysed by mannose-6-phosphate isomerase: WN72_36540; mannose-1-phosphate guanylyltransferase / mannose-6-phosphate isomerase: WN72_32885.
2) D-Mannose 6-phosphate <=> D-Mannose 1-phosphate (R01818, EC 5.4.2.8). Catalysed by phosphomannomutase / phosphoglucomutase: WN72_03720.
3) D-Mannose 1-phosphate <=> GDP-mannose. GTP + D-Mannose 1-phosphate <=> Diphosphate + GDP-mannose (R00885, EC 2.7.7.13). Catalysed by mannose-1-phosphate guanylyltransferase / mannose-6-phosphate isomerase: WN72_32885.
4) GDP-mannose => GDP-4-dehydro-6-deoxy-D-mannose. GDP-mannose <=> GDP-4-dehydro-6-deoxy-D-mannose + H2O (R00888, EC 4.2.1.47). Catalysed by GDPmannose 4,6-dehydratase: gmd (WN72_08385), gmd (WN72_30255), gmd (WN72_33165).
5) GDP-4-dehydro-6-deoxy-D-mannose => GDP-4-amino-4,6-dideoxy-alpha-D-mannose. GDP-4-amino-4,6-dideoxy-alpha-D-mannose + 2-Oxoglutarate <=> GDP-4-dehydro-6-deoxy-D-mannose + L-Glutamate (R10460, EC 2.6.1.102). Catalysed by perosamine synthetase: WN72_08660.

[Reaction sequence 4]
1) UDP-glucose => UDP-glucuronate. UDP-glucose + H2O + 2 NAD+ <=> UDP-glucuronate + 2 NADH + 2 H+ (R00286, EC 1.1.1.22). Catalysed by UDPglucose 6-dehydrogenase: WN72_03695, WN72_11995.
2) UDP-glucuronate <=> UDP-D-galacturonate (R01385, EC 5.1.3.6). Catalysed by UDP-glucuronate 4-epimerase: WN72_19025, WN72_32890, WN72_33200.

[Reaction sequence 5 (genes listed for only part of it)]
1) 1,6-Anhydro-N-acetyl-beta-muramate => N-Acetylmuramic acid 6-phosphate. ATP + 1,6-Anhydro-N-acetyl-beta-muramate + H2O <=> ADP + N-Acetylmuramic acid 6-phosphate (R12755, EC 2.7.1.170). Catalysed by anhydro-N-acetylmuramic acid kinase: WN72_23780.
2) N-Acetylmuramic acid 6-phosphate => N-Acetylmuramate. Reaction R11785. No gene is listed for this step.
3) N-Acetylmuramate => N-Acetylmuramic acid alpha-1-phosphate. N-Acetylmuramate + ATP <=> N-Acetylmuramic acid alpha-1-phosphate + ADP (R11024, EC 2.7.1.221). Catalysed by N-acetylmuramate 1-kinase: WN72_00400.
4) N-Acetylmuramic acid alpha-1-phosphate => UDP-N-acetylmuramate. N-Acetylmuramic acid alpha-1-phosphate + UTP <=> UDP-N-acetylmuramate + Diphosphate (R11025, EC 2.7.7.99). Catalysed by N-acetyl-alpha-D-muramate 1-phosphate uridylyltransferase: WN72_00410.

[Further reactions]
- UDP-glucose <=> UDP-alpha-D-galactose (R00291, EC 5.1.3.2). Catalysed by UDP-glucose 4-epimerase: WN72_01310, galE (WN72_19050), WN72_19675, galE (WN72_32955), WN72_33275.
- N-Acetyl-D-glucosamine 6-phosphate => D-Glucosamine 6-phosphate. N-Acetyl-D-glucosamine 6-phosphate + H2O <=> D-Glucosamine 6-phosphate + Acetate (R02059, EC 3.5.1.25). Catalysed by N-acetylglucosamine-6-phosphate deacetylase: nagA (WN72_40690).
- N-Acetyl-D-glucosamine => N-Acetyl-alpha-D-glucosamine 1-phosphate. N-Acetyl-D-glucosamine + ATP <=> N-Acetyl-alpha-D-glucosamine 1-phosphate + ADP (R08968, EC 2.7.1.162, 2.7.1.-). Catalysed by N-acetylmuramate 1-kinase: WN72_00400.
- D-Glucosamine => D-Glucosamine 6-phosphate. ATP + D-Glucosamine <=> ADP + D-Glucosamine 6-phosphate (R01961, EC 2.7.1.8). Catalysed by glucosamine kinase: WN72_40695.
- Chitobiose => N-Acetyl-D-glucosamine. Chitobiose + H2O <=> 2 N-Acetyl-D-glucosamine (R00022, EC 3.2.1.52). Catalysed by beta-N-acetylhexosaminidase: WN72_26740.
- N-Acetylmuramic acid 6-phosphate <=> N-Acetyl-D-glucosamine 6-phosphate. (R)-Lactate + N-Acetyl-D-glucosamine 6-phosphate <=> N-Acetylmuramic acid 6-phosphate + H2O (R08555, EC 4.2.1.126). Catalysed by N-acetylmuramic acid 6-phosphate etherase: WN72_40700.
- alpha-D-Glucose 6-phosphate <=> beta-D-Fructose 6-phosphate (R02740, EC 5.3.1.9). Catalysed by glucose-6-phosphate isomerase: WN72_35610; transaldolase / glucose-6-phosphate isomerase: WN72_38670.
- alpha-D-Glucose 6-phosphate <=> D-Fructose 6-phosphate (R13199, EC 5.3.1.9). Catalysed by glucose-6-phosphate isomerase: WN72_35610; transaldolase / glucose-6-phosphate isomerase: WN72_38670.
- D-Glucose 1-phosphate <=> ADP-glucose. ATP + D-Glucose 1-phosphate <=> Diphosphate + ADP-glucose (R00948, EC 2.7.7.27). Catalysed by glucose-1-phosphate adenylyltransferase: glgC (WN72_36940).
- D-Glucose 1-phosphate => dTDP-glucose. dTTP + D-Glucose 1-phosphate <=> Diphosphate + dTDP-glucose (R02328, EC 2.7.7.24). Catalysed by glucose-1-phosphate thymidylyltransferase: rfbA (WN72_11930).
- D-Mannose => D-Mannose 6-phosphate. Protein N(pi)-phospho-L-histidine + D-Mannose <=> Protein histidine + D-Mannose 6-phosphate (R02630, EC 2.7.1.191). Catalysed by mannose PTS system EIIA component: WN72_45595.
- GDP-mannose => GDP-D-mannuronate. GDP-mannose + H2O + 2 NAD+ <=> GDP-D-mannuronate + 2 NADH + 2 H+ (R00880, EC 1.1.1.132). Catalysed by GDP-mannose 6-dehydrogenase: WN72_18950.
- GDP-mannose <=> GDP-L-galactose (R00889, EC 5.1.3.18). Catalysed by GDP-D-mannose 3', 5'-epimerase: WN72_29130.
- GDP-mannose <=> GDP-L-gulose (R07672, EC 5.1.3.18). Catalysed by GDP-D-mannose 3', 5'-epimerase: WN72_29130.
- D-Fructose => D-Fructose 6-phosphate. ATP + D-Fructose <=> ADP + D-Fructose 6-phosphate (R00760, EC 2.7.1.4). Catalysed by fructokinase: WN72_17655.

This pathway is Amino sugar and nucleotide sugar metabolism - Bradyrhizobium arachidis.
KEGG pathway barh00520
Class: Metabolism > Glycan biosynthesis and metabolism

[Modules complete in this genome]
- UDP-Glc biosynthesis, Glc => UDP-Glc (M00549)
- UDP-GlcNAc biosynthesis, prokaryotes, Fru-6P => UDP-GlcNAc (M00909)
- UDP-MurNAc biosynthesis, Fru-6P => UDP-MurNAc (M00995)
- UDP-GlcA/GalA biosynthesis, UDP-Glc => UDP-GlcA => UDP-GalA (M00999)
- GDP-D-Rha4N biosynthesis, Fru-6P => GDP-D-Rha4N (M01006)
- GDP-Man biosynthesis, Fru-6P => GDP-Man (M01000)
